# Photosynthesis > photophosphorylation > photosystem II > LHC-II complex

Organism: Spirodela polyrhiza
Source: MapMan bin assignment (MapMan store resource 545)

Photosynthesis > photophosphorylation > photosystem II > LHC-II complex > component LHCb1/2/3 (3):
spipo19g0027400, spipo3g0061200, spipo3g0099600

Photosynthesis > photophosphorylation > photosystem II > LHC-II complex > component LHCb4 (1):
spipo22g0045300

Photosynthesis > photophosphorylation > photosystem II > LHC-II complex > component LHCb5 (1):
spipo4g0080300

Photosynthesis > photophosphorylation > photosystem II > LHC-II complex > component LHCb6 (1):
- spipo4g0013000

Photosynthesis > photophosphorylation > photosystem II > LHC-II complex > component LHCq (1):
spipo10g0017000

Identifier: 1.1.1.1
Parent bin: Photosynthesis > photophosphorylation > photosystem II
Child terms with annotated genes: Photosynthesis > photophosphorylation > photosystem II > LHC-II complex > component LHCb1/2/3 (3); Photosynthesis > photophosphorylation > photosystem II > LHC-II complex > component LHCb4 (1); Photosynthesis > photophosphorylation > photosystem II > LHC-II complex > component LHCb5 (1); Photosynthesis > photophosphorylation > photosystem II > LHC-II complex > component LHCb6 (1); Photosynthesis > photophosphorylation > photosystem II > LHC-II complex > component LHCq (1)
